Pathway: ABC transporters - Agrobacterium arsenijevicii
KEGG pathway aars02010
Organism: Agrobacterium arsenijevicii (Prokaryotes > Bacteria > Alphaproteobacteria > Agrobacterium)
The steps and any description are KEGG's general ones. This genome's genes are matched to them by orthology.
Only part of this genome's gene assignments is listed here.
Class: Environmental Information Processing > Membrane transport

The ATP-binding cassette (ABC) transporters form one of the largest known protein families, and are widespread in bacteria, archaea, and eukaryotes. They couple ATP hydrolysis to active transport of a wide variety of substrates such as ions, sugars, lipids, sterols, peptides, proteins, and drugs. The structure of a prokaryotic ABC transporter usually consists of three components; typically two integral membrane proteins each having six transmembrane segments, two peripheral proteins that bind and hydrolyze ATP, and a periplasmic (or lipoprotein) substrate-binding protein. Many of the genes for the three components form operons as in fact observed in many bacterial and archaeal genomes. On the other hand, in a typical eukaryotic ABC transporter, the membrane spanning protein and the ATP-binding protein are fused, forming a multi-domain protein with the membrane-spanning domain (MSD) and the nucleotide-binding domain (NBD).

[Interactions and regulation (reference wiring, genes placed by orthology)]
- Key: -> activation, -| inhibition, => induced expression, =| repressed expression, --- binding, -+- dissociation, ..> indirect effect, -/- lost interaction, ... state change.
- Sulfate/Thiosulfate is linked to cysP (relation type not given)
- Orthophosphate is linked to pstC (relation type not given)
- Nitrate/Nitrite/Cyanate is linked to ntrB (relation type not given)
- Orthophosphoric monoester is linked to the complex of phnC + phnD (relation type not given)
- Fe3+ is linked to AB1J11_011005 [afuA] (relation type not given)
- Lipopolysaccharide is linked to the complex of lptB + lptG (relation type not given)
- Heme is linked to the complex of ccmA + ccmB (relation type not given)
- Maltose/Maltodextrin is linked to AB1J11_010840 [msmX] (relation type not given)
- Betaine/Choline/L-Proline is linked to the complex of AB1J11_002660 [proW] + AB1J11_002665 [proX] (relation type not given)
- Galactose oligosaccharide/Cyclomaltodextrin/Maltodextrin is linked to AB1J11_010840 [msmX] (relation type not given)
- Melibiose/Raffinose/Isomaltotriose is linked to AB1J11_010840 [msmX] (relation type not given)
- Mannitol/D-Sorbitol is linked to AB1J11_010840 [msmX] (relation type not given)
- D-Methionine is linked to AB1J11_020895 [metN] (relation type not given)
- Urea is linked to the complex of urtE + urtD + urtC + urtB + urtA (relation type not given)
- Sucrose/Maltose/alpha,alpha-Trehalose is linked to AB1J11_010840 [msmX] (relation type not given)
- Cellobiose is linked to AB1J11_010840 [msmX] (relation type not given)
- alpha-1,5-L-Arabinobiose/alpha-1,5-L-Arabinotriose/alpha-1,5-L-Arabinotetraose is linked to AB1J11_010840 [msmX] (relation type not given)
- Chitobiose is linked to AB1J11_010840 [msmX] (relation type not given)
- D-Glucose/D-Mannose is linked to AB1J11_010840 [msmX] (relation type not given)
- Zinc cation is linked to the complex of znuC + znuB + znuA (relation type not given)
- D-Xylose is linked to xylF (relation type not given)
- D-Galactofuranose is linked to ytfQ (relation type not given)
- D-Rhamnose is linked to rhaS (relation type not given)

[Genes]
- AB1J11_002660: ABC transporter permease [K02001]
- AB1J11_002665: ABC transporter substrate-binding protein [K02002]
- AB1J11_011005: ABC transporter substrate-binding protein [K02012]
- pstC (AB1J11_000480): phosphate transport system permease protein [K02037]
- phnC (AB1J11_013425): phosphonate transport system ATP-binding protein [K02041; EC 7.3.2.2]
- phnD (AB1J11_013420): phosphonate transport system substrate-binding protein [K02044]
- cysP (AB1J11_016010): sulfate/thiosulfate transport system substrate-binding protein [K02048]
- AB1J11_020895: methionine ABC transporter ATP-binding protein [K02071]
- ccmA (AB1J11_011850): heme exporter protein A [K02193; EC 7.6.2.5]
- ccmB (AB1J11_011855): heme exporter protein B [K02194]
- lptB (AB1J11_000050): lipopolysaccharide export system ATP-binding protein [K06861; EC 7.5.2.5]
- ftsE (AB1J11_015535): cell division transport system ATP-binding protein [K09812]
- znuA (AB1J11_006165): zinc transport system substrate-binding protein [K09815]
- znuB (AB1J11_006155): zinc transport system permease protein [K09816]
- znuC (AB1J11_006160): zinc transport system ATP-binding protein [K09817; EC 7.2.2.20]
- AB1J11_010840: ABC transporter ATP-binding protein [K10112; EC 7.5.2.-]
- xylF (AB1J11_015690): D-xylose transport system substrate-binding protein [K10543]
- gguB (AB1J11_010040): putative multiple sugar transport system permease protein [K10547]
- gguA (AB1J11_010045): putative multiple sugar transport system ATP-binding protein [K10548; EC 7.5.2.-]
- rhaS (AB1J11_016085): rhamnose transport system substrate-binding protein [K10559]
- lptG (AB1J11_003720): lipopolysaccharide export system permease protein [K11720]
- urtA (AB1J11_010375): urea transport system substrate-binding protein [K11959]
- urtB (AB1J11_010370): urea transport system permease protein [K11960]
- urtC (AB1J11_010365): urea transport system permease protein [K11961]
- urtD (AB1J11_010360): urea transport system ATP-binding protein [K11962]
- urtE (AB1J11_010355): urea transport system ATP-binding protein [K11963]
- ntrB (AB1J11_024410): nitrate/nitrite transport system permease protein [K15577]
- AB1J11_022880: amino acid ABC transporter ATP-binding/permease protein [K16012]
- ytfQ (AB1J11_017460): galactofuranose transport system substrate-binding protein [K23508]
